Organism: Dioscorea dumetorum
Source: MapMan bin assignment (PLAZA 5.0)

Genes assigned to this bin (1):
- DDU637G0037

MapMan bin: Vesicle trafficking > exocytic trafficking > exocytosis regulation > regulatory protein (NERD1)
Identifier: 22.5.2.3
Parent bin: Vesicle trafficking > exocytic trafficking > exocytosis regulation
